Phenylacetate degradation in [Clostridium] polysaccharolyticum

Class: Aromatic compound metabolism. Proteins placed by automatic annotation (unreviewed entries).

Member: phenylacetate--CoA ligase (EC 6.2.1.30). Genes: SAMN04487772_1346 (A0A1I0FNC1)
  2-phenylacetate + ATP + CoA = phenylacetyl-CoA + AMP + diphosphate [RHEA:20956]
